A KEGG organism pathway
Organism: Methanospirillum lacunae (Prokaryotes > Archaea > Methanobacteriota > Methanospirillum)
Derived from the reference map by orthology, which does not show that the pathway is active here.
Only part of this genome's gene assignments is listed here.

Reactions:
(2S,4S)-4-Hydroxy-2,3,4,5-tetrahydrodipicolinate => 2,3,4,5-Tetrahydrodipicolinate. 2,3,4,5-Tetrahydrodipicolinate + NAD+ + H2O <=> (2S,4S)-4-Hydroxy-2,3,4,5-tetrahydrodipicolinate + NADH + H+ (R04198, EC 1.17.1.8). Catalysed by 4-hydroxy-tetrahydrodipicolinate reductase: dapB (ACKUB0_12240).
(2S,4S)-4-Hydroxy-2,3,4,5-tetrahydrodipicolinate => 2,3,4,5-Tetrahydrodipicolinate. 2,3,4,5-Tetrahydrodipicolinate + NADP+ + H2O <=> (2S,4S)-4-Hydroxy-2,3,4,5-tetrahydrodipicolinate + NADPH + H+ (R04199, EC 1.17.1.8). Catalysed by 4-hydroxy-tetrahydrodipicolinate reductase: dapB.

This pathway is Lysine biosynthesis - Methanospirillum lacunae.
KEGG pathway mlaa00300
Class: Metabolism > Amino acid metabolism
